Pathway: Fatty acid degradation - Streptococcus iniae ISNO
KEGG pathway sio00071
Organism: Streptococcus iniae ISNO (Prokaryotes > Bacteria > Bacilli > Streptococcus)
Genes are placed on KEGG's reference pathway by orthology. The organism may not use every step.
Class: Metabolism > Lipid metabolism

Reactions:
(S)-3-Hydroxyhexadecanoyl-CoA <=> 3-Oxopalmitoyl-CoA. (S)-3-Hydroxyhexadecanoyl-CoA + NAD+ <=> 3-Oxopalmitoyl-CoA + NADH + H+ (R04737, EC 1.1.1.35). Catalysed by 3-hydroxyacyl-CoA dehydrogenase: DW64_03380.
3-Oxopalmitoyl-CoA <=> Tetradecanoyl-CoA + Acetyl-CoA. Tetradecanoyl-CoA + Acetyl-CoA <=> CoA + 3-Oxopalmitoyl-CoA (R03991, EC 2.3.1.16). Catalysed by acetyl-CoA acyltransferase: DW64_03385.
(S)-3-Hydroxytetradecanoyl-CoA <=> 3-Oxotetradecanoyl-CoA. (S)-3-Hydroxytetradecanoyl-CoA + NAD+ <=> 3-Oxotetradecanoyl-CoA + NADH (R04739, EC 1.1.1.35). Catalysed by 3-hydroxyacyl-CoA dehydrogenase: DW64_03380.
3-Oxotetradecanoyl-CoA <=> Lauroyl-CoA + Acetyl-CoA. Lauroyl-CoA + Acetyl-CoA <=> CoA + 3-Oxotetradecanoyl-CoA (R03858, EC 2.3.1.16). Catalysed by acetyl-CoA acyltransferase: DW64_03385.
(S)-3-Hydroxydodecanoyl-CoA <=> 3-Oxododecanoyl-CoA. (S)-3-Hydroxydodecanoyl-CoA + NAD+ <=> 3-Oxododecanoyl-CoA + NADH + H+ (R04741, EC 1.1.1.35). Catalysed by 3-hydroxyacyl-CoA dehydrogenase: DW64_03380.
3-Oxododecanoyl-CoA <=> Decanoyl-CoA + Acetyl-CoA. Decanoyl-CoA + Acetyl-CoA <=> CoA + 3-Oxododecanoyl-CoA (R04742, EC 2.3.1.16). Catalysed by acetyl-CoA acyltransferase: DW64_03385.
(S)-Hydroxydecanoyl-CoA <=> 3-Oxodecanoyl-CoA. (S)-Hydroxydecanoyl-CoA + NAD+ <=> 3-Oxodecanoyl-CoA + NADH + H+ (R04743, EC 1.1.1.35). Catalysed by 3-hydroxyacyl-CoA dehydrogenase: DW64_03380.
3-Oxodecanoyl-CoA <=> Octanoyl-CoA + Acetyl-CoA. Octanoyl-CoA + Acetyl-CoA <=> CoA + 3-Oxodecanoyl-CoA (R03778, EC 2.3.1.16). Catalysed by acetyl-CoA acyltransferase: DW64_03385.
(S)-3-Hydroxyoctanoyl-CoA <=> 3-Oxooctanoyl-CoA. (S)-3-Hydroxyoctanoyl-CoA + NAD+ <=> 3-Oxooctanoyl-CoA + NADH + H+ (R04745, EC 1.1.1.35). Catalysed by 3-hydroxyacyl-CoA dehydrogenase: DW64_03380.
3-Oxooctanoyl-CoA <=> Hexanoyl-CoA + Acetyl-CoA. Hexanoyl-CoA + Acetyl-CoA <=> CoA + 3-Oxooctanoyl-CoA (R04747, EC 2.3.1.16). Catalysed by acetyl-CoA acyltransferase: DW64_03385.
(S)-Hydroxyhexanoyl-CoA <=> 3-Oxohexanoyl-CoA. (S)-Hydroxyhexanoyl-CoA + NAD+ <=> 3-Oxohexanoyl-CoA + NADH + H+ (R04748, EC 1.1.1.35). Catalysed by 3-hydroxyacyl-CoA dehydrogenase: DW64_03380.
3-Oxohexanoyl-CoA <=> Butanoyl-CoA + Acetyl-CoA. Acetyl-CoA + Butanoyl-CoA <=> CoA + 3-Oxohexanoyl-CoA (R01177, EC 2.3.1.16). Catalysed by acetyl-CoA acyltransferase: DW64_03385.
(S)-3-Hydroxybutanoyl-CoA <=> Acetoacetyl-CoA. (S)-3-Hydroxybutanoyl-CoA + NAD+ <=> Acetoacetyl-CoA + NADH + H+ (R01975, EC 1.1.1.35). Catalysed by 3-hydroxyacyl-CoA dehydrogenase: DW64_03380.
Acetoacetyl-CoA <=> Acetyl-CoA. 2 Acetyl-CoA <=> CoA + Acetoacetyl-CoA (R00238, EC 2.3.1.16). Catalysed by acetyl-CoA acyltransferase: DW64_03385.
Hexadecanoic acid <=> Palmitoyl-CoA. ATP + Hexadecanoic acid + CoA <=> AMP + Palmitoyl-CoA + Diphosphate (R01280, EC 6.2.1.3). Catalysed by long-chain-fatty-acid---CoA ligase: DW64_03365.
Glutaryl-CoA => Crotonoyl-CoA. Glutaryl-CoA + FAD <=> FADH2 + Crotonoyl-CoA + CO2 (R02487, EC 1.3.8.6). Catalysed by glutaryl-CoA dehydrogenase: DW64_03370.
Primary alcohol <=> Aldehyde. Primary alcohol + NAD+ <=> Aldehyde + NADH + H+ (R00623, EC 1.1.1.1). Catalysed by acetaldehyde dehydrogenase / alcohol dehydrogenase: DW64_00360, DW64_01090; alcohol dehydrogenase, propanol-preferring: adhP (DW64_00605).

Compounds on the reference map, across all species:
CoA; Acetyl-CoA; Aldehyde; Butanoyl-CoA; Palmitoyl-CoA; Fatty acid; Primary alcohol; Acyl-carrier protein; Hexadecanoic acid; Acetoacetyl-CoA; Reduced rubredoxin; Oxidized rubredoxin; Glutarate; Hexadecanal; Glutaryl-CoA; Long-chain fatty acid; 1-Hexadecanol; Crotonoyl-CoA; (S)-3-Hydroxybutanoyl-CoA; Alkane; Lauroyl-CoA; Octanoyl-CoA; Tetradecanoyl-CoA; L-Palmitoylcarnitine; 2-trans-Dodecenoyl-CoA; omega-Hydroxy fatty acid; (R)-3-Hydroxybutanoyl-CoA; alpha-Hydroxy fatty acid; (S)-3-Hydroxyhexadecanoyl-CoA; 3-Oxopalmitoyl-CoA; (S)-3-Hydroxytetradecanoyl-CoA; 3-Oxotetradecanoyl-CoA; (S)-3-Hydroxydodecanoyl-CoA; 3-Oxododecanoyl-CoA; (S)-Hydroxydecanoyl-CoA; 3-Oxodecanoyl-CoA; (S)-3-Hydroxyoctanoyl-CoA; 3-Oxooctanoyl-CoA; (S)-Hydroxyhexanoyl-CoA; 3-Oxohexanoyl-CoA; Hexanoyl-CoA; trans-Hex-2-enoyl-CoA; trans-Hexadec-2-enoyl-CoA; trans-Tetradec-2-enoyl-CoA; Decanoyl-CoA; trans-Dec-2-enoyl-CoA; trans-Oct-2-enoyl-CoA; trans,cis-Lauro-2,6-dienoyl-CoA; cis,cis-3,6-Dodecadienoyl-CoA; Long-chain acyl-[acyl-carrier protein]

Modules complete in this genome:
beta-Oxidation, acyl-CoA synthesis (M00086)

Related pathways:
Citrate cycle (TCA cycle); Fatty acid biosynthesis; Glycerolipid metabolism; Glyoxylate and dicarboxylate metabolism; Butanoate metabolism
